L-isoleucine biosynthesis in Lwoffella lincolnii

Class: Amino-acid biosynthesis. Proteins placed by automatic annotation (unreviewed entries).

Sub-pathway: 2-oxobutanoate from L-threonine
Step 1 of 1: threonine ammonia-lyase (EC 4.3.1.19). Genes: ilvA (B0682_00385, A0A1T0CK41)
  L-threonine = 2-oxobutanoate + NH4(+) [RHEA:22108]

Sub-pathway: L-isoleucine from 2-oxobutanoate
Step 1 of 4: acetolactate synthase (EC 2.2.1.6). Genes: B0682_07320 (A0A1T0CD14), B0682_07315 (A0A1T0CD41)
  2 pyruvate + H(+) = (2S)-2-acetolactate + CO2 [RHEA:25249]
Step 2 of 4: ketol-acid reductoisomerase (NADP(+)) (EC 1.1.1.86); ketol-acid reductoisomerase [NAD(P)(+)] (EC 1.1.1.383). Genes: ilvC (B0682_07330, A0A1T0CCX6)
  (2R)-2,3-dihydroxy-3-methylbutanoate + NADP(+) = (2S)-2-acetolactate + NADPH + H(+) [RHEA:22068]
  (2R,3R)-2,3-dihydroxy-3-methylpentanoate + NADP(+) = (S)-2-ethyl-2-hydroxy-3-oxobutanoate + NADPH + H(+) [RHEA:13493]
Step 3 of 4: dihydroxy-acid dehydratase (EC 4.2.1.9). Genes: ilvD (B0682_03995, A0A1T0CIA8)
  (2R)-2,3-dihydroxy-3-methylbutanoate = 3-methyl-2-oxobutanoate + H2O [RHEA:24809]
  (2R,3R)-2,3-dihydroxy-3-methylpentanoate = (S)-3-methyl-2-oxopentanoate + H2O [RHEA:27694]
Step 4 of 4: branched-chain-amino-acid transaminase (EC 2.6.1.42). Genes: ilvE (B0682_02805, A0A1T0CGZ1)
  L-leucine + 2-oxoglutarate = 4-methyl-2-oxopentanoate + L-glutamate [RHEA:18321]
  L-isoleucine + 2-oxoglutarate = (S)-3-methyl-2-oxopentanoate + L-glutamate [RHEA:24801]
  L-valine + 2-oxoglutarate = 3-methyl-2-oxobutanoate + L-glutamate [RHEA:24813]
